Pathway: Dioxin degradation - Rhodoferax ferrireducens
KEGG pathway rfr00621
Organism: Rhodoferax ferrireducens (Prokaryotes > Bacteria > Betaproteobacteria > Rhodoferax)
Projected from a reference pathway through KEGG orthologs, so not all of it need apply to this organism.
Class: Metabolism > Xenobiotics biodegradation and metabolism

Reactions
4-Hydroxy-2-oxopentanoate => Pyruvate + Acetaldehyde. Acetaldehyde + Pyruvate <=> 4-Hydroxy-2-oxopentanoate (R00750, EC 4.1.3.39). Catalysed by 4-hydroxy-2-oxovalerate/4-hydroxy-2-oxohexanoate aldolase: Rfer_0454.
Acetaldehyde => Acetyl-CoA. Acetaldehyde + CoA + NAD+ <=> Acetyl-CoA + NADH + H+ (R00228, EC 1.2.1.10). Catalysed by acetaldehyde/propanal dehydrogenase: Rfer_0455.
2-Hydroxymuconate <=> gamma-Oxalocrotonate (R03966, EC 5.3.2.6). Catalysed by 4-oxalocrotonate tautomerase: Rfer_1809.
